# Arginine biosynthesis - Stutzerimonas frequens
KEGG pathway psed00220
Organism: Stutzerimonas frequens (Prokaryotes > Bacteria > other Gammaproteobacteria > Stutzerimonas)
Derived from the reference map by orthology, which does not show that the pathway is active here.
Only part of this genome's gene assignments is listed here.
Class: Metabolism > Amino acid metabolism

Arginine biosynthesis, ornithine => arginine (module M00844, complete in this genome):
Step 1: Carbamoyl phosphate + L-Ornithine => L-Citrulline. Carbamoyl phosphate + L-Ornithine <=> Orthophosphate + L-Citrulline (R01398, EC 2.1.3.3). Catalysed by ornithine carbamoyltransferase: argF (DM292_03610), DM292_20605.
Step 2: L-Citrulline + L-Aspartate => N-(L-Arginino)succinate. ATP + L-Citrulline + L-Aspartate <=> AMP + Diphosphate + N-(L-Arginino)succinate (R01954, EC 6.3.4.5). Catalysed by argininosuccinate synthase: DM292_13260.
Step 3: N-(L-Arginino)succinate => L-Arginine + Fumarate. N-(L-Arginino)succinate <=> Fumarate + L-Arginine (R01086, EC 4.3.2.1). Catalysed by argininosuccinate lyase: DM292_07585, argH (DM292_16100).

Arginine biosynthesis, glutamate => acetylcitrulline => arginine (module M00845, partly present):
Step 1: L-Glutamate => N-Acetyl-L-glutamate. Acetyl-CoA + L-Glutamate <=> CoA + N-Acetyl-L-glutamate (R00259, EC 2.3.1.1). Catalysed by glutamate N-acetyltransferase / amino-acid N-acetyltransferase: argJ (DM292_02835); amino-acid N-acetyltransferase: argA (DM292_17405).
Step 2: N-Acetyl-L-glutamate => N-Acetyl-L-glutamate 5-phosphate. ATP + N-Acetyl-L-glutamate <=> ADP + N-Acetyl-L-glutamate 5-phosphate (R02649, EC 2.7.2.8). Catalysed by acetylglutamate kinase: argB (DM292_16365).
Step 3: N-Acetyl-L-glutamate 5-phosphate => N-Acetyl-L-glutamate 5-semialdehyde. N-Acetyl-L-glutamate 5-semialdehyde + Orthophosphate + NADP+ <=> N-Acetyl-L-glutamate 5-phosphate + NADPH + H+ (R03443, EC 1.2.1.38). Catalysed by N-acetyl-gamma-glutamyl-phosphate reductase: DM292_15525.
Step 4: N-Acetyl-L-glutamate 5-semialdehyde => N-Acetylornithine. Reaction R02283.
Step 5: N-Acetylornithine + Carbamoyl phosphate => N-Acetyl-L-citrulline. Reaction R07245.
Step 6: N-Acetyl-L-citrulline => L-Citrulline. N-Acetyl-L-citrulline + H2O <=> Acetate + L-Citrulline (R09107, EC 3.5.1.16). Catalysed by acetylornithine deacetylase: DM292_17410.
Step 7: L-Citrulline + L-Aspartate => N-(L-Arginino)succinate. Reaction R01954 (DM292_13260), as in step 2 of module M00844.
Step 8: N-(L-Arginino)succinate => L-Arginine + Fumarate. Reaction R01086 (DM292_07585, argH), as in step 3 of module M00844.

Ornithine biosynthesis, glutamate => ornithine (module M00028, partly present):
Step 1: L-Glutamate => N-Acetyl-L-glutamate. Reaction R00259 (argJ, argA), as in step 1 of module M00845.
Step 2: N-Acetyl-L-glutamate => N-Acetyl-L-glutamate 5-phosphate. Reaction R02649 (argB), as in step 2 of module M00845.
Step 3: N-Acetyl-L-glutamate 5-phosphate => N-Acetyl-L-glutamate 5-semialdehyde. Reaction R03443 (DM292_15525), as in step 3 of module M00845.
Step 4: N-Acetyl-L-glutamate 5-semialdehyde => N-Acetylornithine. Reaction R02283.
Step 5: N-Acetylornithine => L-Ornithine. N-Acetylornithine + H2O <=> Acetate + L-Ornithine (R00669, EC 3.5.1.16). Catalysed by acetylornithine deacetylase: DM292_17410. Alternatively: N-Acetylornithine + L-Glutamate <=> L-Ornithine + N-Acetyl-L-glutamate (R02282, EC 2.3.1.35). Catalysed by glutamate N-acetyltransferase / amino-acid N-acetyltransferase: argJ.

Ornithine-ammonia cycle (module M00978, partly present):
Step 1: Ammonia => L-Glutamine. ATP + L-Glutamate + Ammonia <=> ADP + Orthophosphate + L-Glutamine (R00253, EC 6.3.1.2). Catalysed by glutamine synthetase: glnT (DM292_09475), glnA (DM292_16970), DM292_18850, DM292_18860.
Step 2: L-Glutamine => Carbamoyl phosphate. 2 ATP + L-Glutamine + HCO3- + H2O <=> 2 ADP + Orthophosphate + L-Glutamate + Carbamoyl phosphate (R00575, EC 6.3.5.5). Catalysed by carbamoyl-phosphate synthase large subunit: carB (DM292_02005); carbamoyl-phosphate synthase small subunit: DM292_02000.
Step 3: Carbamoyl phosphate => L-Citrulline. Reaction R01398 (argF, DM292_20605), as in step 1 of module M00844.
Step 4: L-Citrulline => N-(L-Arginino)succinate. Reaction R01954 (DM292_13260), as in step 2 of module M00844.
Step 5: N-(L-Arginino)succinate => L-Arginine. Reaction R01086 (DM292_07585, argH), as in step 3 of module M00844.
Step 6: L-Arginine => CO2 + Ammonia. Reaction R13308.

Further reactions:
  L-Glutamate <=> Ammonia. L-Glutamate + NAD+ + H2O <=> 2-Oxoglutarate + Ammonia + NADH + H+ (R00243, EC 1.4.1.2). Catalysed by glutamate dehydrogenase: DM292_06870.
  Ammonia <=> Carbamoyl phosphate. ATP + Ammonia + HCO3- <=> ADP + Carbamoyl phosphate + H2O (R00150, EC 2.7.2.2). Catalysed by carbamate kinase: arcC (DM292_20600).
  L-Glutamate <=> Ammonia. L-Glutamate + NADP+ + H2O <=> 2-Oxoglutarate + Ammonia + NADPH + H+ (R00248, EC 1.4.1.4). Catalysed by glutamate dehydrogenase (NADP+): DM292_14630.
  L-Arginine <=> L-Citrulline. L-Arginine + H2O <=> L-Citrulline + Ammonia (R00552, EC 3.5.3.6). Catalysed by arginine deiminase: arcA (DM292_20610).
  L-Glutamine => Ammonia. L-Glutamine + H2O <=> L-Glutamate + Ammonia (R00256, EC 3.5.1.2, 6.3.5.5). Catalysed by glutaminase: DM292_17855; carbamoyl-phosphate synthase large subunit: carB; carbamoyl-phosphate synthase small subunit: DM292_02000.
  Urea <=> Urea-1-carboxylate. ATP + Urea + HCO3- <=> ADP + Orthophosphate + Urea-1-carboxylate (R00774, EC 6.3.4.6). Catalysed by urea/guanidine carboxylase: uca (DM292_09405).
  Urea-1-carboxylate => CO2. Urea-1-carboxylate + H2O <=> 2 CO2 + 2 Ammonia (R00005, EC 3.5.1.54). Catalysed by allophanate hydrolase: atzF (DM292_09410).
  Urea => Ammonia + HCO3-. Urea + 2 H2O <=> HCO3- + 2 Ammonia (R13420, EC 3.5.1.5). Catalysed by urease subunit alpha: ureC (DM292_00605); urease subunit beta: DM292_00610; urease subunit gamma: ureA (DM292_00620).
  2-Oxoglutarate => L-Glutamate. L-Alanine + 2-Oxoglutarate <=> Pyruvate + L-Glutamate (R00258, EC 2.6.1.2). Catalysed by alanine-synthesizing transaminase: DM292_06060.
  2-Oxoglutarate => L-Glutamate. L-Aspartate + 2-Oxoglutarate <=> Oxaloacetate + L-Glutamate (R00355, EC 2.6.1.1). Catalysed by aspartate aminotransferase: DM292_01375.

Modules complete in this genome:
  Arginine biosynthesis, ornithine => arginine (M00844)
